One subsystem of EMBL GEMs Citreicella thiooxidans DSM 10146, a genome-scale metabolic model of Citreicella thiooxidans DSM 10146: 36 reactions and 32 genes.
The model file names no subsystems; reactions are grouped by the subsystem or pathway that their identifiers have in BiGG, VMH, KEGG or MetaCyc, so a group may be only a fragment of its pathway.

1. Acetylornithine deacetylase, EC 3.5.1.16
   N2-Acetyl-L-ornithine + H2O => Acetate + Ornithine  (cytosol)
   Genes: argE [WP_089958733_1]

2. Ornithine carbamoyltransferase, EC 2.1.3.3
   Carbamoyl phosphate + Ornithine <=> L-Citrulline + H+ + Phosphate  (cytosol)
   Genes: argF [WP_040383856_1]

3. Argininosuccinate synthase, EC 6.3.4.5
   L-Aspartate + ATP + L-Citrulline => AMP + N(omega)-(L-Arginino)succinate + H+ + Diphosphate  (cytosol)
   Genes: BLQ77_RS05310 [WP_089956311_1]

4. Argininosuccinate lyase, EC 4.3.2.1
   N(omega)-(L-Arginino)succinate <=> L-Arginine + Fumarate  (cytosol)
   Genes: argH [WP_008886680_1]

5. Arginine decarboxylase, EC 4.1.1.19
   L-Arginine + H+ => Agmatine + CO2  (cytosol)
   Genes: BLQ77_RS20195 [WP_008887376_1]

6. Agmatinase, EC 3.5.3.11
   Agmatine + H2O => Putrescine + Urea  (cytosol)
   Genes: speB [WP_008883910_1] or speB [WP_089961349_1]

7. Putrescine Transaminase, EC 2.6.1.82
   2-Oxoglutarate + Putrescine => 4-Aminobutanal + L-Glutamate  (cytosol)

8. Aminobutyraldehyde dehydrogenase, EC 1.2.1.3
   4-Aminobutanal + H2O + Nicotinamide adenine dinucleotide => 4-Aminobutanoate + 2 H+ + Nicotinamide adenine dinucleotide - reduced  (cytosol)
   Genes: BLQ77_RS23470 [WP_089963234_1] or BLQ77_RS23495 [WP_089963244_1]

9. 4-aminobutyrate transaminase, EC 2.6.1.19
   4-Aminobutanoate + 2-Oxoglutarate => L-Glutamate + Succinic semialdehyde  (cytosol)
   Genes: BLQ77_RS15300 [WP_089960733_1]

10. N-acetylglutamate synthase, EC 2.3.1.1
   Acetyl-CoA + L-Glutamate => N-Acetyl-L-glutamate + Coenzyme A + H+  (cytosol)
   Genes: argJ [WP_089956654_1]

11. Acetylglutamate kinase, EC 2.7.2.8
   N-Acetyl-L-glutamate + ATP => N-Acetyl-L-glutamyl 5-phosphate + ADP  (cytosol)
   Genes: argB [WP_089963893_1]

12. N-acetyl-g-glutamyl-phosphate reductase, EC 1.2.1.38
   N-Acetyl-L-glutamate 5-semialdehyde + Nicotinamide adenine dinucleotide phosphate + Phosphate <=> N-Acetyl-L-glutamyl 5-phosphate + H+ + Nicotinamide adenine dinucleotide phosphate - reduced  (cytosol)
   Genes: argC [WP_008883771_1] or argC [WP_089963390_1]

13. Acetylornithine transaminase, EC 2.6.1.11
   N2-Acetyl-L-ornithine + 2-Oxoglutarate <=> N-Acetyl-L-glutamate 5-semialdehyde + L-Glutamate  (cytosol)
   Genes: BLQ77_RS01255 [WP_089954835_1]

14. N-acetylornithine deacetylase
   N-Acetyl-L-glutamate 5-semialdehyde + H2O => Acetate + L-Glutamate 5-semialdehyde  (cytosol)
   Genes: argE [WP_089958733_1]

15. L-glutamate 5-semialdehyde dehydratase (spontaneous)
   L-Glutamate 5-semialdehyde => 1-Pyrroline-5-carboxylate + H+ + H2O  (cytosol)
   Genes: none (spontaneous)

16. 1-pyrroline-5-carboxylate dehydrogenase, EC 1.5.1.12
   1-Pyrroline-5-carboxylate + 2 H2O + Nicotinamide adenine dinucleotide => L-Glutamate + H+ + Nicotinamide adenine dinucleotide - reduced  (cytosol)
   Genes: putA [WP_089955788_1]

17. Glutamate 5-kinase, EC 2.7.2.11
   ATP + L-Glutamate => ADP + L-Glutamate 5-phosphate  (cytosol)
   Genes: proB [WP_089960943_1]

18. Glutamate-5-semialdehyde dehydrogenase, EC 1.2.1.41
   L-Glutamate 5-phosphate + H+ + Nicotinamide adenine dinucleotide phosphate - reduced => L-Glutamate 5-semialdehyde + Nicotinamide adenine dinucleotide phosphate + Phosphate  (cytosol)
   Genes: BLQ77_RS15745 [WP_089960941_1]

19. Pyrroline-5-carboxylate reductase, EC 1.5.1.2
   1-Pyrroline-5-carboxylate + 2 H+ + Nicotinamide adenine dinucleotide phosphate - reduced => Nicotinamide adenine dinucleotide phosphate + L-Proline  (cytosol)
   Genes: proC [WP_089958838_1] or BLQ77_RS16370 [WP_089961127_1]

20. Proline dehydrogenase, EC 1.5.99.8
   Flavin adenine dinucleotide oxidized + L-Proline => 1-Pyrroline-5-carboxylate + Flavin adenine dinucleotide reduced + H+  (cytosol)
   Genes: putA [WP_089955788_1]

21. Succinate-semialdehyde dehydrogenase (NAD), EC 1.2.1.24
   H2O + Nicotinamide adenine dinucleotide + Succinic semialdehyde => 2 H+ + Nicotinamide adenine dinucleotide - reduced + Succinate  (cytosol)
   Genes: BLQ77_RS04770 [WP_008886563_1] or BLQ77_RS16520 [WP_089961166_1] or BLQ77_RS24825 [WP_089963687_1]

22. Succinate-semialdehyde dehydrogenase (NADP), EC 1.2.1.79
   H2O + Nicotinamide adenine dinucleotide phosphate + Succinic semialdehyde => 2 H+ + Nicotinamide adenine dinucleotide phosphate - reduced + Succinate  (cytosol)
   Genes: BLQ77_RS04770 [WP_008886563_1] or BLQ77_RS24825 [WP_089963687_1] or BLQ77_RS27355 [WP_089964225_1]

23. L Arginine pyruvate transaminase, EC 2.6.1.84
   L-Arginine + Pyruvate <=> L-Alanine + 2-Oxoarginine  (cytosol)
   Genes: BLQ77_RS14700 [WP_089960523_1]

24. Oxoarginine decarboxylase, EC 4.1.1.75
   H+ + 2-Oxoarginine => CO2 + 4-Guanidinobutanal  (cytosol)
   Genes: BLQ77_RS15495 [WP_089960813_1]

25. 4 Guanidinobutanoate, EC 1.2.1.54
   H2O + Nicotinamide adenine dinucleotide + 4-Guanidinobutanal => 2 H+ + Nicotinamide adenine dinucleotide - reduced + 4 Guanidinobutanoate  (cytosol)

26. 4-Guanidinobutanoate amidinohydrolase, EC 3.5.3.7
   H2O + 4 Guanidinobutanoate => 4-Aminobutanoate + Urea  (cytosol)
   Genes: speB [WP_089956038_1]

27. Arginine succinyltransferase, EC 2.3.1.109
   L-Arginine + Succinyl-CoA => Coenzyme A + H+ + N2-Succinyl-L-arginine  (cytosol)

28. Succinylarginine dihydrolase, EC 3.5.3.23
   2 H+ + 2 H2O + N2-Succinyl-L-arginine => CO2 + 2 Ammonium + N2-Succinyl-L-ornithine  (cytosol)
   Genes: BLQ77_RS01255 [WP_089954835_1]

29. Succinylornithine transaminase, EC 2.6.1.81
   2-Oxoglutarate + N2-Succinyl-L-ornithine => L-Glutamate + N2-Succinyl-L-glutamate 5-semialdehyde  (cytosol)
   Genes: BLQ77_RS01255 [WP_089954835_1]

30. Succinylglutamic semialdehyde dehydrogenase, EC 1.2.1.71
   H2O + Nicotinamide adenine dinucleotide + N2-Succinyl-L-glutamate 5-semialdehyde => 2 H+ + Nicotinamide adenine dinucleotide - reduced + N2-Succinyl-L-glutamate  (cytosol)

31. Succinylglutamate desuccinylase, EC 3.5.1.96
   H2O + N2-Succinyl-L-glutamate => L-Glutamate + Succinate  (cytosol)

32. Ornithine cyclodeaminase, EC 4.3.1.12
   Ornithine => Ammonium + L-Proline  (cytosol)
   Genes: bhcD [WP_089959643_1]

33. Ornithine Decarboxylase, EC 4.1.1.17
   H+ + Ornithine => CO2 + Putrescine  (cytosol)
   Genes: BLQ77_RS01155 [WP_089954406_1] or BLQ77_RS10405 [WP_089959096_1]

34. Ornithine transaminase, EC 2.6.1.13
   2-Oxoglutarate + Ornithine => L-Glutamate + L-Glutamate 5-semialdehyde  (cytosol)
   Genes: BLQ77_RS01255 [WP_089954835_1]

35. Aminopeptidase (pro-gly)
   H2O + L-Prolinylglycine => Glycine + L-Proline  (cytosol)
   Genes: BLQ77_RS08720 [WP_089957976_1] or BLQ77_RS14745 [WP_089960843_1] or pepN [WP_089961924_1]

36. Carbamoyl-phosphate synthase (glutamine-hydrolysing), EC 6.3.5.5
   2 ATP + L-Glutamine + H2O + Bicarbonate => 2 ADP + Carbamoyl phosphate + L-Glutamate + 2 H+ + Phosphate  (cytosol)
   Genes: carA [WP_089954340_1] or carB [WP_089956588_1] or (carA [WP_089954340_1] and carB [WP_089956588_1])

Genes: BLQ77_RS15300, BLQ77_RS23470, BLQ77_RS23495, argB, argJ, argE, BLQ77_RS01255, speB, argC, BLQ77_RS08720, BLQ77_RS14745, pepN, BLQ77_RS20195, argH, BLQ77_RS05310, BLQ77_RS14700, carA, carB, BLQ77_RS15745, proB, BLQ77_RS15495, argF, bhcD, BLQ77_RS01155, BLQ77_RS10405, putA, proC, BLQ77_RS16370, BLQ77_RS04770, BLQ77_RS16520, BLQ77_RS24825, BLQ77_RS27355

Subsystem: Arginine and proline metabolism